Organism: Cryptosporidium andersoni. Proteins placed by automatic annotation (unreviewed entries).

Sub-pathway: 5,6,7,8-tetrahydrofolate from 7,8-dihydrofolate
Step 1 of 1: dihydrofolate reductase (EC 1.5.1.3); thymidylate synthase (EC 2.1.1.45). Genes: cand_008740 (A0A1J4MPK9)
  (6S)-5,6,7,8-tetrahydrofolate + NADP(+) = 7,8-dihydrofolate + NADPH + H(+) [RHEA:15009]
  dUMP + (6R)-5,10-methylene-5,6,7,8-tetrahydrofolate = 7,8-dihydrofolate + dTMP [RHEA:12104]

Pathway: tetrahydrofolate biosynthesis (cofactor biosynthesis) in Cryptosporidium andersoni.
